Carbohydrate-active enzymes of one genome, by CAZy family (JGI protein ids).
Glycoside Hydrolases (GH) in 268 proteins; GlycosylTransferases (GT) in 98 proteins; Polysaccharide Lyases (PL) in 19 proteins; Carbohydrate Esterases (CE) in 30 proteins; Auxiliary Activitys (AA) in 65 proteins; Carbohydrate-Binding Modules (CBM) in 55 proteins

GH1 (2): 172993; 198645
GH2 (8): 192565; 195484; 180652; 204307; 210782; 181049; 35072; 27256
GH3 (17): 200715; 208690; 206843; 109941; 203495; 211071; 185267; 172099; 212118; 124559; 167347; 209568; 36196; 99930; 206730; 85357; 196743
GH5 (13): 209988; 58787; 194179; 208214; 168454; 33670; 202954; 172248; 190170; 209666; 209258; 108827; 208578
GH5+CBM1 (2): 119041; 203398
GH6 (1): 192709
GH7 (2): 194152; 193416
GH7+CBM1 (2): 64551; 207612
GH10 (4): 201912; 207013; 141877; 190416
GH10+CBM1 (1): 193601
GH11 (2): 194200; 209076
GH12 (2): 55727; 181496
GH13 (5): 208806; 197845; 211297; 204065; 73036
GH13+GH133 (1): 185399
GH13+GT5 (1): 198175
GH15 (1): 200378
GH15+CBM20 (1): 207772
GH16 (10): 155212; 211566; 59056; 1453; 188837; 200632; 31608; 22542; 168524; 191966
GH17 (5): 201362; 37704; 184680; 199301; 28666
GH18 (9): 211591; 13071; 195849; 200882; 211075; 194434; 169718; 175757; 193579
GH18+CBM18+GH18 (1): 208382
GH20 (2): 207098; 147821
GH24 (3): 206255; 176408; 203382
GH25 (2): 198330; 181052
GH26 (1): 208840
GH27 (2): 207020; 193956
GH27+CBM13 (1): 205330
GH27+CBMnc (1): 195403
GH28 (13): 64508; 177629; 210377; 211599; 206931; 9275; 208453; 188744; 207846; 163505; 208348; 207733; 178660
GH31 (10): 196597; 206783; 210817; 183074; 22530; 175659; 210176; 207501; 209781; 209985
GH32 (2): 192358; 211505
GH33 (2): 201370; 210574
GH35 (4): 211356; 170632; 211528; 203515
GH36 (4): 76243; 124548; 183033; 210655
GH37 (1): 171658
GH38 (1): 168214
GH43 (11): 49584; 209789; 198208; 203112; 63289; 155628; 199967; 201832; 200289; 210981; 202695
GH43+CBM35 (1): 211847
GH43+CBM91 (5): 210674; 208984; 207918; 196964; 210787
GH43+CBMnc (2): 202173; 191304
GH47 (5): 150345; 106717; 179336; 167680; 211329
GH51 (4): 208260; 209063; 201207; 211628
GH53 (1): 210172
GH54+CBM42 (1): 190881
GH55 (5): 33085; 197851; 143860; 187986; 172874
GH62 (2): 208615; 201219
GH63 (1): 167209
GH65+CBMnc (1): 70089
GH67 (1): 211872
GH71 (4): 177845; 210380; 203379; 200931
GH71+CBM24+CBM24 (1): 192072
GH72 (3): 175459; 181926; 87539
GH72+CBM43 (3): 130161; 37608; 91092
GH74 (1): 209964
GH74+CBM1 (1): 190933
GH76 (10): 9369; 178689; 200676; 209949; 188533; 169089; 196803; 204120; 202186; 198258
GH78 (8): 198844; 198945; 191952; 195292; 211131; 67034; 85072; 207530
GH79 (1): 204478
GH81 (1): 203247
GH88 (3): 207845; 210665; 194394
GH92 (6): 19808; 192196; 201876; 211662; 207700; 168528
GH93 (3): 200300; 209250; 187676
GH95 (3): 198043; 198644; 208721
GH105 (4): 211200; 16783; 200205; 194362
GH114 (1): 197906
GH115 (1): 193152
GH125 (1): 180368
GH127 (1): 188697
GH128 (1): 200078
GH131 (1): 27350
GH132 (2): 199791; 202600
GH134 (1): 204803
GH135 (1): 47621
GH140 (1): 195060
GH146 (1): 205165
GH154 (2): 210160; 194395
GH172 (3): 211508; 212016; 200434
GH183 (1): 169208
GHnc (6): 189241; 77912; 187463; 200244; 211836; 202075
GT1 (7): 28165; 171626; 107133; 174138; 211085; 188121; 190711
GT2 (13): 169427; 169130; 189860; 177905; 175090; 174055; 173663; 167638; 169133; 211411; 187689; 205523; 56075
GT3 (1): 175005
GT4 (6): 47253; 66163; 194270; 115648; 169959; 107344
GT8 (2): 192612; 189712
GT15 (3): 188341; 98681; 174932
GT20 (6): 17156; 64084; 209696; 38697; 64116; 120067
GT21 (1): 125440
GT22 (4): 199108; 144553; 184527; 207575
GT24 (1): 147600
GT31 (2): 194504; 184046
GT32 (5): 155687; 197431; 180333; 202774; 205337
GT33 (1): 74546
GT34 (2): 43503; 61257
GT35 (1): 146225
GT39 (3): 188115; 4265; 14659
GT41 (1): 1212
GT48 (1): 37701
GT50 (1): 34997
GT57 (2): 168028; 180400
GT58 (1): 195150
GT59 (1): 190678
GT61 (1): 175432
GT62 (3): 193018; 187458; 192342
GT66 (1): 188146
GT69 (3): 184777; 175501; 172463
GT71 (4): 160685; 167119; 210297; 181800
GT76 (1): 60354
GT81 (1): 82179
GT90 (1): 1481
GT90+GT8 (1): 191177
GT91 (1): 198918
GTnc (14): 153131; 211767; 45972; 138842; 208572; 195441; 200908; 190184; 175088; 167367; 196596; 202769; 185467; 211515
PL1 (9): 207933; 148782; 174853; 183339; 11693; 210660; 195359; 174864; 202851
PL3 (3): 187736; 193367; 208190
PL4 (3): 195379; 95; 207996
PL9 (1): 191801
PL26 (2): 211480; 199736
PL27 (1): 211492
CE1 (3): 207984; 202539; 208766
CE4 (4): 206452; 207303; 192803; 118607
CE5 (6): 59114; 204303; 43945; 190934; 209571; 208079
CE8 (2): 197548; 208410
CE9 (1): 149153
CE12 (2): 202753; 199977
CE15 (1): 194602
CE16 (3): 203360; 202107; 207094
CEnc (6): 198554; 206094; 198119; 204557; 199974; 176125
AA1 (13): 209559; 201562; 193795; 190341; 210188; 206858; 193796; 208568; 83712; 13165; 192912; 200427; 207063
AA2 (2): 202500; 24942
AA3 (20): 73176; 190567; 212109; 188751; 189298; 194562; 175273; 202853; 210911; 205779; 185524; 183221; 211391; 184119; 179657; 208161; 196940; 180136; 33500; 172824
AA4 (5): 208892; 195747; 205507; 206904; 208171
AA6 (1): 182811
AA7 (3): 206836; 210350; 166524
AA8 (1): 197269
AA8+AA3 (2): 11407; 193757
AA9 (5): 173509; 198168; 209320; 179159; 59150
AA9+CBM1 (4): 207980; 211536; 182047; 177809
AA11 (3): 188219; 203580; 203461
AA13 (1): 200489
AA16 (2): 143948; 202850
AAnc (1): 168594
CBM1+GH5 (1): 197173
CBM1+GH6 (1): 209108
CBM1+GH62 (1): 211762
CBM14 (1): 201501
CBM18 (1): 188832
CBM18+CBM18+CBM18+GH18 (1): 172872
CBM18+CBM18+GH18 (3): 196931; 204168; 202883
CBM18+CE4 (1): 607
CBM18+GH16 (1): 194739
CBM18+GH18 (1): 198398
CBM21 (1): 52978
CBM43 (1): 205693
CBM48 (1): 169295
CBM48+GH13 (1): 174885
CBM50 (1): 193760
CBM50+CBM18+GH18+CBM50+CBM50+CBM50+CBM50 (1): 198299
CBM50+CBM50+CBM18+GH18+CBM50 (1): 197356
CBM50+CBM50+CBM50 (1): 208451
CBM50+CBM50+CBM50+CBM50 (2): 56470; 206586
CBM63 (1): 97384
CBM87+CE18 (1): 47239
CBMnc (1): 167116

The entry described above is Aspergillus ambiguus v1.0 (Aspamb1).